Organism: Triticum aestivum
Source: MapMan bin assignment (PLAZA 5.0)

Genes assigned to this bin (10):
- LOC123092356 (protein ALTERED XYLOGLUCAN 4)
- LOC123107001 (protein ALTERED XYLOGLUCAN 4)
- LOC123107003 (protein ALTERED XYLOGLUCAN 4)
- LOC123116121 (protein ALTERED XYLOGLUCAN 4)
- LOC123116122 (protein ALTERED XYLOGLUCAN 4-like)
- LOC123124751 (protein ALTERED XYLOGLUCAN 4)
- LOC123124752 (protein ALTERED XYLOGLUCAN 4)
- LOC123151734 (protein ALTERED XYLOGLUCAN 4)
- LOC123160124 (protein ALTERED XYLOGLUCAN 4)
- LOC123168045 (protein ALTERED XYLOGLUCAN 4)

MapMan bin: Cell wall organisation > hemicellulose > xyloglucan > modification and degradation > xyloglucan O-acetyltransferase (AXY4)
Identifier: 21.2.1.2.2
Parent bin: Cell wall organisation > hemicellulose > xyloglucan > modification and degradation
